Ubiquitin mediated proteolysis - Bufo gargarizans (Asiatic toad)
KEGG pathway bgar04120
Organism: Bufo gargarizans (Asiatic toad) (Eukaryotes > Animals > Amphibians > Anura)
The steps and any description are KEGG's general ones. This genome's genes are matched to them by orthology.
Class: Genetic Information Processing > Folding, sorting and degradation

Protein ubiquitination plays an important role in eukaryotic cellular processes. It mainly functions as a signal for 26S proteasome dependent protein degradation. The addition of ubiquitin to proteins being degraded is performed by a reaction cascade consisting of three enzymes, named E1 (ubiquitin activating enzyme), E2 (ubiquitin conjugating enzyme), and E3 (ubiquitin ligase). Each E3 has specificity to its substrate, or proteins to be targeted by ubiquitination. Many E3s are discovered in eukaryotes and they are classified into four types: HECT type, U-box type, single RING-finger type, and multi-subunit RING-finger type. Multi-subunit RING-finger E3s are exemplified by cullin-Rbx E3s and APC/C. They consist of a RING-finger-containing subunit (RBX1 or RBX2) that functions to bind E2s, a scaffold-like cullin molecule, adaptor proteins, and a target recognizing subunit that binds substrates.

## Genes
- CDC34 (122920306): ubiquitin-conjugating enzyme E2 R1 [K02207; EC 2.3.2.23]
- UBE2R2 (122936863): ubiquitin-conjugating enzyme E2 R2 [K02207; EC 2.3.2.23]
- UBA52 (122927224): ubiquitin-large subunit ribosomal protein L40e [K02927]
- RPS27A (122934362): ubiquitin-40S ribosomal protein S27a [K02977]
- SKP1 (122928264): S-phase kinase-associated protein 1 [K03094]
- TRAF6 (122920378): TNF receptor-associated factor 6 [K03175; EC 2.3.2.27]
- 122929084: LOW QUALITY PROTEIN: ubiquitin-like modifier-activating enzyme 1 [K03178; EC 6.2.1.45]
- 122946641: LOW QUALITY PROTEIN: ubiquitin-like modifier-activating enzyme 1 [K03178; EC 6.2.1.45]
- CUL1 (122938030): cullin 1 [K03347]
- ANAPC1 (122936087): anaphase-promoting complex subunit 1 [K03348]
- ANAPC2 (122946318): anaphase-promoting complex subunit 2 [K03349]
- CDC27 (122940233): anaphase-promoting complex subunit 3 [K03350]
- ANAPC4 (122928719): anaphase-promoting complex subunit 4 [K03351]
- ANAPC5 (122924540): anaphase-promoting complex subunit 5 [K03352]
- CDC16 (122931014): anaphase-promoting complex subunit 6 [K03353]
- ANAPC7 (122924547): anaphase-promoting complex subunit 7 [K03354]
- CDC23 (122928119): anaphase-promoting complex subunit 8 [K03355]
- ANAPC10 (122943417): anaphase-promoting complex subunit 10 [K03357]
- ANAPC11 (122941058): anaphase-promoting complex subunit 11 [K03358]
- CDC26 (122919356): anaphase-promoting complex subunit 12 [K03359]
- FBXW11 (122928249): F-box and WD-40 domain protein 1/11 [K03362]
- CDC20 (122943701): cell division cycle 20, cofactor of APC complex [K03363]
- FZR1 (122927822): cell division cycle 20-like protein 1, cofactor of APC complex [K03364]
- RBX1 (122943674): E3 ubiquitin-protein ligase RBX1 isoform X1 [K03868; EC 2.3.2.32]
- CUL3 (122934065): cullin-3 isoform X1 [K03869]
- CUL2 (122938003): cullin 2 [K03870]
- VHL (122943531): von Hippel-Lindau disease tumor supressor [K03871]
- ELOC (122938376): elongin-C [K03872]
- ELOB (122922430): elongin-B [K03873]
- SKP2 (122939079): F-box and leucine-rich repeat protein 1 (S-phase kinase-associated protein 2) [K03875]
- MAP3K1 (122925179): mitogen-activated protein kinase kinase kinase 1 [K04416; EC 2.7.11.25]
- SIAH1 (122923792): E3 ubiquitin-protein ligase SIAH1 isoform X1 [K04506; EC 2.3.2.27]
- UBE2L3 (122924453): ubiquitin-conjugating enzyme E2 L3 [K04552; EC 2.3.2.23]
- UBE2J2 (122928732): ubiquitin-conjugating enzyme E2 J2 [K04554; EC 2.3.2.23]
- UBE2G2 (122944790): ubiquitin-conjugating enzyme E2 G2 [K04555; EC 2.3.2.23]
- UBE2K (122941316): ubiquitin-conjugating enzyme E2 K [K04649; EC 2.3.2.23]
- SMURF2 (122939979): E3 ubiquitin-protein ligase SMURF2 isoform X1 [K04678; EC 2.3.2.26]
- SOCS1 (122944881): suppressor of cytokine signaling 1 [K04694]
- SOCS3 (122928643): suppressor of cytokine signaling 3 [K04696]
- PIAS1 (122929536): E3 SUMO-protein ligase PIAS1 [K04706; EC 2.3.2.-]
- CBL (122928985): E3 ubiquitin-protein ligase CBL [K04707; EC 2.3.2.27]
- XIAP (122946169): E3 ubiquitin-protein ligase XIAP [K04725; EC 2.3.2.27]
- ITCH (122940241): E3 ubiquitin-protein ligase Itchy homolog [K05632; EC 2.3.2.26]
- WWP1 (122937799): NEDD4-like E3 ubiquitin-protein ligase WWP1 isoform X1 [K05633; EC 2.3.2.26]
- 122922542: E3 ubiquitin-protein ligase Mdm2-like [K06643; EC 2.3.2.27]
- 122923180: E3 ubiquitin-protein ligase Mdm2-like [K06643; EC 2.3.2.27]
- 122923379: E3 ubiquitin-protein ligase Mdm2-like [K06643; EC 2.3.2.27]
- 122924048: E3 ubiquitin-protein ligase Mdm2-like [K06643; EC 2.3.2.27]
- MDM2 (122928010): LOW QUALITY PROTEIN: E3 ubiquitin-protein ligase Mdm2 [K06643; EC 2.3.2.27]
- UBE2C (122941138): ubiquitin-conjugating enzyme E2 C [K06688; EC 2.3.2.23]
- UBE2D4 (122927390): ubiquitin-conjugating enzyme E2 D4 [K06689; EC 2.3.2.23]
- UBE2D1 (122941638): ubiquitin-conjugating enzyme E2 D1 [K06689; EC 2.3.2.23]
- 122944262: ubiquitin-conjugating enzyme E2 D2 isoform X1 [K06689; EC 2.3.2.23]
- 122944312: ubiquitin-conjugating enzyme E2 D2 isoform X1 [K06689; EC 2.3.2.23]
- RHOBTB2 (122927302): Rho-related BTB domain-containing protein 1/2 [K07868]
- RHOBTB1 (122940164): Rho-related BTB domain-containing protein 1/2 [K07868]
- MID1 (122943304): E3 ubiquitin-protein ligase Midline-1 [K08285; EC 2.3.2.27]
- UBC (122924504): polyubiquitin-C [K08770]
- 122930387: polyubiquitin-C [K08770]
- UBB (122930388): polyubiquitin-B [K08770]
- STUB1 (122944662): E3 ubiquitin-protein ligase CHIP [K09561; EC 2.3.2.27]
- 122928830: F-box protein 2 [K10099]
- DDB2 (122920544): DNA damage-binding protein 2 [K10140]
- COP1 (122943560): E3 ubiquitin-protein ligase COP1 isoform X1 [K10143; EC 2.3.2.27]
- RCHY1 (122944621): RING finger and CHY zinc finger domain-containing protein 1 [K10144; EC 2.3.2.27]
- FBXW7 (122942703): F-box and WD-40 domain protein 7 [K10260]
- FBXW8 (122935016): F-box and WD-40 domain protein 8 [K10264]
- FBXO4 (122946344): F-box protein 4 [K10291]
- KEAP1 (122927189): kelch-like protein 19 [K10456]
- 122931000: kelch-like protein 19 [K10456]
- ERCC8 (122942359): DNA excision repair protein ERCC-8 [K10570]
- DET1 (122927538): de-etiolated-1 [K10571]
- UBE2A (122946815): ubiquitin-conjugating enzyme E2 A [K10573; EC 2.3.2.23]
- UBE2B (122926428): ubiquitin-conjugating enzyme E2 B [K10574; EC 2.3.2.23]
- UBE2G1 (122932636): ubiquitin-conjugating enzyme E2 G1 [K10575; EC 2.3.2.23]
- 122934912: ubiquitin-conjugating enzyme E2 G1-like [K10575; EC 2.3.2.23]
- UBE2H (122927783): ubiquitin-conjugating enzyme E2 H [K10576; EC 2.3.2.23]
- UBE2I (122944969): ubiquitin-conjugating enzyme E2 I [K10577]
- UBE2J1 (122934232): ubiquitin-conjugating enzyme E2 J1 [K10578; EC 2.3.2.23]
- UBE2M (122928844): NEDD8-conjugating enzyme Ubc12 [K10579; EC 2.3.2.34]
- UBE2N (122928045): ubiquitin-conjugating enzyme E2 N [K10580; EC 2.3.2.23]
- UBE2O (122942215): (E3-independent) E2 ubiquitin-conjugating enzyme [K10581; EC 2.3.2.24]
- UBE2Q2 (122929731): ubiquitin-conjugating enzyme E2 Q2 [K10582; EC 2.3.2.23]
- UBE2QL1 (122938997): ubiquitin-conjugating enzyme E2Q-like protein 1 [K10582; EC 2.3.2.23]
- UBE2S (122927016): ubiquitin-conjugating enzyme E2 S [K10583; EC 2.3.2.23]
- 122943680: ubiquitin-conjugating enzyme E2 U-like [K10584; EC 2.3.2.23]
- 122944146: ubiquitin-conjugating enzyme E2 U-like [K10584; EC 2.3.2.23]
- UBE2Z (122940350): ubiquitin-conjugating enzyme E2 Z [K10585; EC 2.3.2.23]
- BIRC6 (122934097): baculoviral IAP repeat-containing protein 6 isoform X1 [K10586; EC 2.3.2.23]
- UBE3A (122930429): ubiquitin-protein ligase E3A isoform X1 [K10587; EC 2.3.2.26]
- UBE3B (122923193): ubiquitin-protein ligase E3B isoform X1 [K10588; EC 2.3.2.26]
- 122938715: LOW QUALITY PROTEIN: ubiquitin-protein ligase E3C-like [K10589; EC 2.3.2.26]
- TRIP12 (122933971): E3 ubiquitin-protein ligase TRIP12 isoform X1 [K10590; EC 2.3.2.26]
- NEDD4 (122927647): E3 ubiquitin-protein ligase NEDD4 isoform X1 [K10591; EC 2.3.2.26]
- HUWE1 (122946793): E3 ubiquitin-protein ligase HUWE1 isoform X1 [K10592; EC 2.3.2.26]
- UBR5 (122939683): E3 ubiquitin-protein ligase UBR5 isoform X1 [K10593; EC 2.3.2.26]
- HERC1 (122927701): probable E3 ubiquitin-protein ligase HERC1 isoform X1 [K10594; EC 2.3.2.26]
- HERC2 (122933291): E3 ubiquitin-protein ligase HERC2 isoform X1 [K10595; EC 2.3.2.26]
- UBE4A (122928718): ubiquitin conjugation factor E4 A [K10596; EC 2.3.2.27]
- UBE4B (122928812): ubiquitin conjugation factor E4 B isoform X1 [K10597; EC 2.3.2.27]
- PPIL2 (122924461): RING-type E3 ubiquitin-protein ligase PPIL2 [K10598; EC 5.2.1.8]
- PRPF19 (122940326): pre-mRNA-processing factor 19 [K10599; EC 2.3.2.27]
- UBOX5 (122939372): U-box domain-containing protein 5 [K10600; EC 2.3.2.27]
- SYVN1 (122920629): E3 ubiquitin-protein ligase synoviolin isoform X1 [K10601; EC 2.3.2.27]
- NHLRC1 (122939610): E3 ubiquitin-protein ligase NHLRC1 [K10602; EC 2.3.2.27]
- 122935257: autoimmune regulator-like [K10603]
- MGRN1 (122944754): E3 ubiquitin-protein ligase MGRN1 [K10604; EC 2.3.2.27]
- BRCA1 (122942380): breast cancer type 1 susceptibility protein [K10605; EC 2.3.2.27]
- TRIM32 (122946476): E3 ubiquitin-protein ligase TRIM32 [K10607; EC 2.3.2.27]
- TRIM37 (122931033): E3 ubiquitin-protein ligase TRIM37 isoform X1 [K10608; EC 2.3.2.27]
- CUL4B (122919534): cullin-4B [K10609]
- CUL4A (122933407): cullin-4A [K10609]
- DDB1 (122920795): DNA damage-binding protein 1 [K10610]
- RNF7 (122934582): RING-box protein 2 [K10611]
- CUL5 (122931563): cullin-5 isoform X1 [K10612]
- 122944508: probable E3 ubiquitin-protein ligase HERC3 isoform X1 [K10614; EC 2.3.2.26]
- HERC4 (122941733): probable E3 ubiquitin-protein ligase HERC4 isoform X1 [K10615; EC 2.3.2.26]
- SAE1 (122919440): SUMO-activating enzyme subunit 1 [K10684; EC 6.2.1.45]
- UBA2 (122921099): SUMO-activating enzyme subunit 2 [K10685; EC 6.2.1.45]
- UBA3 (122943174): NEDD8-activating enzyme E1 catalytic subunit isoform X1 [K10686; EC 6.2.1.64]
- UBE2F (122945253): NEDD8-conjugating enzyme UBE2F isoform X1 [K10687; EC 2.3.2.34]
- UBE2W (122938839): ubiquitin-conjugating enzyme E2 W [K10688; EC 2.3.2.23, 2.3.2.25]
- UBA6 (122945495): ubiquitin-like modifier-activating enzyme 6 [K10699; EC 6.2.1.45]
- ANAPC13 (122946057): anaphase-promoting complex subunit 13 [K12456]
- NEDD4L (122924859): E3 ubiquitin-protein ligase NEDD4-like isoform X1 [K13305; EC 2.3.2.26]
- BIRC2 (122931187): baculoviral IAP repeat-containing protein 2 [K16060]
- BIRC7 (122939789): baculoviral IAP repeat-containing protein 7/8 [K16061]
- 122923492: E3 SUMO-protein ligase PIAS2 [K16063; EC 2.3.2.-]
- PIAS2 (122924830): E3 SUMO-protein ligase PIAS2 [K16063; EC 2.3.2.-]
- PIAS3 (122921572): E3 SUMO-protein ligase PIAS3 [K16064; EC 2.3.2.-]
- PIAS4 (122919423): E3 SUMO-protein ligase PIAS4 isoform X1 [K16065; EC 2.3.2.27]
- 122937990: ubiquitin-conjugating enzyme E2 E2 [K20217; EC 2.3.2.23]
- 122938028: ubiquitin-conjugating enzyme E2 E1 [K20217; EC 2.3.2.23]
- UBE2E3 (122944665): ubiquitin-conjugating enzyme E2 E3 [K20217; EC 2.3.2.23]
- CBLB (122931241): E3 ubiquitin-protein ligase CBL-B isoform X1 [K22517; EC 2.3.2.27]
- ANAPC15 (122938278): anaphase-promoting complex subunit 15 [K25228]
- ANAPC16 (122940780): anaphase-promoting complex subunit 16 [K25229]
